TRNA-queuosine biosynthesis in Bifidobacterium callitrichidarum

Class: tRNA modification. Proteins placed by automatic annotation (unreviewed entries).

Member: tRNA-guanosine(34) preQ1 transglycosylase (EC 2.4.2.29). Genes: tgt (DF196_00540, A0A2U2ND26)
  7-aminomethyl-7-carbaguanine + guanosine(34) in tRNA = 7-aminomethyl-7-carbaguanosine(34) in tRNA + guanine [RHEA:24104]
